Coenzyme F0 biosynthesis in Streptomyces sedi

Class: Cofactor biosynthesis. Proteins placed by automatic annotation (unreviewed entries).

Member: 5-amino-6-(D-ribitylamino)uracil--L-tyrosine 4-hydroxyphenyl transferase (EC 2.5.1.147); 7,8-didemethyl-8-hydroxy-5-deazariboflavin synthase (EC 4.3.1.32). Genes: FH715_23870 (A0A5C4USL1)
  5-amino-6-(D-ribitylamino)uracil + L-tyrosine + S-adenosyl-L-methionine = 5-amino-5-(4-hydroxybenzyl)-6-(D-ribitylimino)-5,6-dihydrouracil + 2-iminoacetate + 5'-deoxyadenosine + L-methionine + H(+) [RHEA:55200]
  5-amino-5-(4-hydroxybenzyl)-6-(D-ribitylimino)-5,6-dihydrouracil + S-adenosyl-L-methionine = 7,8-didemethyl-8-hydroxy-5-deazariboflavin + 5'-deoxyadenosine + L-methionine + NH4(+) + H(+) [RHEA:55204]
